Lipid metabolism > glycerolipid metabolism > phosphatidylethanolamine biosynthesis > CDP-ethanolamine pathway > CTP:phosphorylethanolamine cytidylyltransferase
Arabidopsis thaliana, MapMan bin assignment (MapMan store resource 532)

Identifier: 5.2.4.1.3
Parent bin: Lipid metabolism > glycerolipid metabolism > phosphatidylethanolamine biosynthesis > CDP-ethanolamine pathway

Genes assigned to this bin (1):
- PECT1 (phosphorylethanolamine cytidylyltransferase 1)
